Phenylacetate degradation in Bradyrhizobium frederickii

Class: Aromatic compound metabolism. Proteins placed by automatic annotation (unreviewed entries).

Member: phenylacetate--CoA ligase (EC 6.2.1.30). Genes: paaF (E4K66_02725, A0A4Y9PKR7)
  2-phenylacetate + ATP + CoA = phenylacetyl-CoA + AMP + diphosphate [RHEA:20956]
